One subsystem of Chaetoceros_gracilis_photo (zimmermann-kogadeeva-group/Practical_Metabolic_modelling), a genome-scale metabolic model of Chaetoceros neogracilis: 13 reactions and 5 genes.
The model file names no subsystems; reactions are grouped by the subsystem or pathway that their identifiers have in BiGG, VMH, KEGG or MetaCyc, so a group may be only a fragment of its pathway.

- ATP + CoA + Heptanoate => AMP + heptanoyl-COA + Diphosphate in the cytosol. Acyl-CoA synthetase (7:0), encoded by g13024_t1 or g8415_t1.
- Tetradecanoyl-CoA (C14:0) + FAD, oxidized => Trans-Tetradec-2-enoyl-CoA + FADH2, reduced in the cytosol. Tetradecanoyl_CoA:acceptor 23_oxidoreductase (EC 1.3.3.6, 1.3.8.7, 1.3.8.8), encoded by g5019_t1.
- Butanoyl-CoA + FAD, oxidized + H+ <=> Crotonyl CoA + FADH2, reduced in the cytosol. Butanoyl_CoA:oxygen 2_oxidoreductase (EC 1.3.3.6, 1.3.8.1, 1.3.8.7), no gene assigned.
- Decanoyl CoA + FAD, oxidized => Trans-Dec-2-enoyl-CoA + FADH2, reduced in the cytosol. Decanoyl_CoA:acceptor 23_oxidoreductase (EC 1.3.99.3), encoded by g5019_t1.
- Dodecanoyl CoA n C120CoA + FAD, oxidized => FADH2, reduced + Trans-Dodec-2-enoyl-CoA in the cytosol. Lauroyl_CoA:acceptor 23_oxidoreductase (EC 1.3.3.6, 1.3.8.7, 1.3.8.8), encoded by g5019_t1.
- ATP + CoA + (9Z,12Z)-octadecadienoate => AMP + (9Z,12Z)-octadecadienoyl-CoA + Diphosphate in the cytosol. Linoleic acid:CoA ligase (AMP-forming) (EC 6.2.1.3), encoded by g13024_t1 or g8415_t1 or g9402_t1.
- ATP + CoA + (6Z,9Z,12Z)-octadecatrienoic acid => AMP + (6Z,9Z,12Z)-octadecatrienoyl-CoA + Diphosphate in the cytosol. Gamma-Linolenic acid:CoA ligase (AMP-forming), encoded by g13024_t1 or g8415_t1 or g9402_t1.
- 3-Oxododecanoyl-CoA + CoA => Acetyl-CoA + Decanoyl-CoA (n-C10:0CoA) in the cytosol. Acetyl CoA C acyltransferase  decanoyl CoA   peroxisomal (EC 2.3.1.9), encoded by g1444_t1.
- 3-Oxooctadecanoyl-CoA + CoA => Acetyl-CoA + Palmitoyl-CoA (C16:0) in the cytosol. Acetyl CoA acyltransferase  hexadecanoyl CoA   peroxisomal, encoded by g1444_t1.
- Palmitoyl-CoA (C16:0) + FAD, oxidized => Trans-Hexadec-2-enoyl-CoA + FADH2, reduced in the cytosol. Palmitoyl_CoA:oxygen 2_oxidoreductase (EC 1.3.3.6, 1.3.8.7, 1.3.8.8), encoded by g5019_t1.
- (9Z,12Z,15Z)-octadecatrienoic acid + ATP + CoA => (9Z,12Z,15Z)-octadecatrienoyl-CoA + AMP + Diphosphate in the cytosol. Long-Chain-Fatty-Acid- Coenzyme A Ligase, no gene assigned.
- ACP + ATP + Hexadecanoate (C16:0) => AMP + Palmitoyl-ACP (n-C16:0ACP) + Diphosphate in the cytosol. long-chain fatty acid [acyl-carrier-protein] ligase, no gene assigned.
- Hexadecanoate (C16:0) + CoA + ATP => Palmitoyl-CoA (C16:0) + Diphosphate + AMP in the cytosol. Palmitate:CoA ligase (AMP-forming) Fatty acid metabolism EC:6.2.1.3, no gene assigned.

Genes: g13024_t1, g8415_t1, g5019_t1, g9402_t1, g1444_t1

Subsystem: Fatty Acid Metabolism